# Cell cycle organisation > mitosis and meiosis > meiotic recombination > meiotic double strand break processing > MRE11-RAD50-NBS1 (MRN) complex

Organism: Solanum lycopersicum
Source: MapMan bin assignment (PLAZA 5.0)

Cell cycle organisation > mitosis and meiosis > meiotic recombination > meiotic double strand break processing > MRE11-RAD50-NBS1 (MRN) complex > component RAD50 (1):
- LOC101256382 (DNA repair protein RAD50)

Cell cycle organisation > mitosis and meiosis > meiotic recombination > meiotic double strand break processing > MRE11-RAD50-NBS1 (MRN) complex > component NBS1 (1):
Solyc02g081520.3

Identifier: 13.3.5.3.1
Parent bin: Cell cycle organisation > mitosis and meiosis > meiotic recombination > meiotic double strand break processing
Child terms with annotated genes: Cell cycle organisation > mitosis and meiosis > meiotic recombination > meiotic double strand break processing > MRE11-RAD50-NBS1 (MRN) complex > component RAD50 (1); Cell cycle organisation > mitosis and meiosis > meiotic recombination > meiotic double strand break processing > MRE11-RAD50-NBS1 (MRN) complex > component NBS1 (1)
